Glycerophospholipid metabolism in Macrococcus canis KM45013
Subsystem of EMBL GEMs Macrococcus canis KM45013, a genome-scale metabolic model of Macrococcus canis KM45013. It holds 97 reactions and 10 genes.
The model file names no subsystems; reactions are grouped by the subsystem or pathway that their identifiers have in BiGG, VMH, KEGG or MetaCyc, so a group may be only a fragment of its pathway.

1. Acyl-(acyl carrier protein):phosphate acyltransferase (C12:0) (ACPPAT120)
   Dodecanoyl-ACP (n-C12:0ACP) + H+ + Phosphate → Acyl carrier protein + Dodecanoly-phosphate (n-C12:0)  (cytosol)
   Genes: plsX

2. Acyl-phosphate:glycerol-3-phosphate acyltransferase (C12:0) (APG3PAT120)
   Dodecanoly-phosphate (n-C12:0) + Glycerol 3-phosphate → 1-dodecanoyl-sn-glycerol 3-phosphate + H+ + Phosphate  (cytosol)
   Genes: plsY

3. 1-tetradecanoyl-sn-glycerol 3-phosphate O-acyltransferase (n-C12:0) (AGPAT120), EC 2.3.1.51
   1-dodecanoyl-sn-glycerol 3-phosphate + Dodecanoyl-ACP (n-C12:0ACP) → Acyl carrier protein + 1,2-didodecanoyl-sn-glycerol 3-phosphate  (cytosol)
   Genes: MCCS_RS06135

4. CDP-diacylglycerol synthetase (n-C12:0) (DASYN120), EC 2.7.7.41
   CTP + H+ + 1,2-didodecanoyl-sn-glycerol 3-phosphate → CDP-1,2-didodecanoylglycerol + Diphosphate  (cytosol)
   Genes: MCCS_RS08610

5. Phosphatidylglycerol synthase (n-C12:0) (PGSA120), EC 2.7.8.5
   CDP-1,2-didodecanoylglycerol + Glycerol 3-phosphate → CMP + H+ + Phosphatidylglycerophosphate (didodecanoyl, n-C12:0)  (cytosol)

6. Phosphatidylserine syntase (n-C12:0) (PSSA120), EC 2.7.8.8
   CDP-1,2-didodecanoylglycerol + L-Serine → CMP + H+ + Phosphatidylserine (didodecanoyl, n-C12:0)  (cytosol)

7. Phosphatidylserine decarboxylase (n-C12:0) (PSD120), EC 4.1.1.65
   H+ + Phosphatidylserine (didodecanoyl, n-C12:0) → CO2 + Phosphatidylethanolamine (didodecanoyl, n-C12:0)  (cytosol)

8. Acyl-(acyl carrier protein):phosphate acyltransferase (C14:0) (ACPPAT140)
   H+ + Myristoyl-ACP (n-C14:0ACP) + Phosphate → Acyl carrier protein + Tetradecanoyl-phosphate (n-C14:0)  (cytosol)
   Genes: plsX

9. Acyl-phosphate:glycerol-3-phosphate acyltransferase (C14:0) (APG3PAT140)
   Glycerol 3-phosphate + Tetradecanoyl-phosphate (n-C14:0) → 1-tetradecanoyl-sn-glycerol 3-phosphate + H+ + Phosphate  (cytosol)
   Genes: plsY

10. 1-tetradecanoyl-sn-glycerol 3-phosphate O-acyltransferase (n-C14:0) (AGPAT140), EC 2.3.1.51
   1-tetradecanoyl-sn-glycerol 3-phosphate + Myristoyl-ACP (n-C14:0ACP) → Acyl carrier protein + 1,2-ditetradecanoyl-sn-glycerol 3-phosphate  (cytosol)
   Genes: MCCS_RS06135

11. CDP-diacylglycerol synthetase (n-C14:0) (DASYN140), EC 2.7.7.41
   CTP + H+ + 1,2-ditetradecanoyl-sn-glycerol 3-phosphate → CDP-1,2-ditetradecanoylglycerol + Diphosphate  (cytosol)
   Genes: MCCS_RS08610

12. Phosphatidylglycerol synthase (n-C14:0) (PGSA140)
   CDP-1,2-ditetradecanoylglycerol + Glycerol 3-phosphate → CMP + H+ + Phosphatidylglycerophosphate (ditetradecanoyl, n-C14:0)  (cytosol)

13. Phosphatidylserine syntase (n-C14:0) (PSSA140)
   CDP-1,2-ditetradecanoylglycerol + L-Serine → CMP + H+ + Phosphatidylserine (ditetradecanoyl, n-C14:0)  (cytosol)

14. Phosphatidylserine decarboxylase (n-C14:0) (PSD140)
   H+ + Phosphatidylserine (ditetradecanoyl, n-C14:0) → CO2 + Phosphatidylethanolamine (ditetradecanoyl, n-C14:0)  (cytosol)

15. Acyl-(acyl carrier protein):phosphate acyltransferase (C14:1) (ACPPAT141)
   H+ + Phosphate + Cis-tetradec-7-enoyl-[acyl-carrier protein] (n-C14:1) → Acyl carrier protein + Tetradecanoyl-phosphate (n-C14:1)  (cytosol)
   Genes: plsX

16. Acyl-phosphate:glycerol-3-phosphate acyltransferase (C14:1) (APG3PAT141)
   Glycerol 3-phosphate + Tetradecanoyl-phosphate (n-C14:1) → 1-tetradec-7-enoyl-sn-glycerol 3-phosphate + H+ + Phosphate  (cytosol)
   Genes: plsY

17. 1-tetradec-7-enoyl-sn-glycerol 3-phosphate O-acyltransferase (n-C14:1) (AGPAT141), EC 2.3.1.51
   1-tetradec-7-enoyl-sn-glycerol 3-phosphate + Cis-tetradec-7-enoyl-[acyl-carrier protein] (n-C14:1) → Acyl carrier protein + 1,2-ditetradec-7-enoyl-sn-glycerol 3-phosphate  (cytosol)

18. CDP-diacylglycerol synthetase (n-C14:1) (DASYN141), EC 2.7.7.41
   CTP + H+ + 1,2-ditetradec-7-enoyl-sn-glycerol 3-phosphate → CDP-1,2-ditetradec-7-enoylglycerol + Diphosphate  (cytosol)

19. Phosphatidylglycerol synthase (n-C14:1) (PGSA141)
   CDP-1,2-ditetradec-7-enoylglycerol + Glycerol 3-phosphate → CMP + H+ + Phosphatidylglycerophosphate (ditetradec-7-enoyl, n-C14:1)  (cytosol)

20. Acyl-(acyl carrier protein):phosphate acyltransferase (C16:0) (ACPPAT160)
   H+ + Palmitoyl-ACP (n-C16:0ACP) + Phosphate → Acyl carrier protein + Hexadecanoyl-phosphate (n-C16:0)  (cytosol)
   Genes: plsX

21. Acyl-phosphate:glycerol-3-phosphate acyltransferase (C16:0) (APG3PAT160)
   Glycerol 3-phosphate + Hexadecanoyl-phosphate (n-C16:0) → 1-hexadecanoyl-sn-glycerol 3-phosphate + H+ + Phosphate  (cytosol)
   Genes: plsY

22. 1-hexadecanoyl-sn-glycerol 3-phosphate O-acyltransferase (n-C16:0) (AGPAT160), EC 2.3.1.51
   1-hexadecanoyl-sn-glycerol 3-phosphate + Palmitoyl-ACP (n-C16:0ACP) → Acyl carrier protein + 1,2-dihexadecanoyl-sn-glycerol 3-phosphate  (cytosol)
   Genes: MCCS_RS06135

23. CDP-diacylglycerol synthetase (n-C16:0) (DASYN160), EC 2.7.7.41
   CTP + H+ + 1,2-dihexadecanoyl-sn-glycerol 3-phosphate → CDP-1,2-dihexadecanoylglycerol + Diphosphate  (cytosol)
   Genes: MCCS_RS08610

24. CDPPT160
   CDP-1,2-dihexadecanoylglycerol + Myo-Inositol → CMP + H+ + Phosphatidyl 1D myo inositol  (cytosol)

25. Phosphatidylserine syntase (n-C16:0) (PSSA160), EC 2.7.8.8
   CDP-1,2-dihexadecanoylglycerol + L-Serine → CMP + H+ + Phosphatidylserine (dihexadecanoyl, n-C16:0)  (cytosol)

26. Phosphatidylserine decarboxylase (n-C16:0) (PSD160), EC 4.1.1.65
   H+ + Phosphatidylserine (dihexadecanoyl, n-C16:0) → CO2 + Phosphatidylethanolamine (dihexadecanoyl, n-C16:0)  (cytosol)

27. Acyl-(acyl carrier protein):phosphate acyltransferase (C16:1) (ACPPAT161)
   H+ + Cis-hexadec-9-enoyl-[acyl-carrier protein] (n-C16:1) + Phosphate → Acyl carrier protein + Hexadecanoyl-phosphate (n-C16:1)  (cytosol)
   Genes: plsX

28. Acyl-phosphate:glycerol-3-phosphate acyltransferase (C16:1) (APG3PAT161)
   Glycerol 3-phosphate + Hexadecanoyl-phosphate (n-C16:1) → 1-hexadec-9-enoyl-sn-glycerol 3-phosphate + H+ + Phosphate  (cytosol)
   Genes: plsY

29. 1-hexadec-7-enoyl-sn-glycerol 3-phosphate O-acyltransferase (n-C16:1) (AGPAT161), EC 2.3.1.51
   1-hexadec-9-enoyl-sn-glycerol 3-phosphate + Cis-hexadec-9-enoyl-[acyl-carrier protein] (n-C16:1) → Acyl carrier protein + 1,2-dihexadec-9-enoyl-sn-glycerol 3-phosphate  (cytosol)
   Genes: MCCS_RS06135

30. CDP-diacylglycerol synthetase (n-C16:1) (DASYN161), EC 2.7.7.41
   CTP + H+ + 1,2-dihexadec-9-enoyl-sn-glycerol 3-phosphate → CDP-1,2-dihexadec-9-enoylglycerol + Diphosphate  (cytosol)
   Genes: MCCS_RS08610

31. Phosphatidylglycerol synthase (n-C16:1) (PGSA161), EC 2.7.8.5
   CDP-1,2-dihexadec-9-enoylglycerol + Glycerol 3-phosphate → CMP + H+ + Phosphatidylglycerophosphate (dihexadec-9-enoyl, n-C16:1)  (cytosol)

32. Phosphatidylserine syntase (n-C16:1) (PSSA161), EC 2.7.8.8
   CDP-1,2-dihexadec-9-enoylglycerol + L-Serine → CMP + H+ + Phosphatidylserine (dihexadec-9-enoyl, n-C16:1)  (cytosol)

33. Phosphatidylserine decarboxylase (n-C16:1) (PSD161), EC 4.1.1.65
   H+ + Phosphatidylserine (dihexadec-9-enoyl, n-C16:1) → CO2 + Phosphatidylethanolamine (dihexadec-9enoyl, n-C16:1)  (cytosol)

34. Acyl-(acyl carrier protein):phosphate acyltransferase (C18:0) (ACPPAT180)
   H+ + Octadecanoyl-ACP (n-C18:0ACP) + Phosphate → Acyl carrier protein + Octadecanoyl-phosphate (n-C18:0)  (cytosol)
   Genes: plsX

35. Acyl-phosphate:glycerol-3-phosphate acyltransferase (C18:0) (APG3PAT180)
   Glycerol 3-phosphate + Octadecanoyl-phosphate (n-C18:0) → 1-octadecanoyl-sn-glycerol 3-phosphate + H+ + Phosphate  (cytosol)
   Genes: plsY

36. 1-octadecanoyl-sn-glycerol 3-phosphate O-acyltransferase (n-C18:0) (AGPAT180), EC 2.3.1.51
   1-octadecanoyl-sn-glycerol 3-phosphate + Octadecanoyl-ACP (n-C18:0ACP) → Acyl carrier protein + 1,2-dioctadecanoyl-sn-glycerol 3-phosphate  (cytosol)
   Genes: MCCS_RS06135

37. CDP-diacylglycerol synthetase (n-C18:0) (DASYN180), EC 2.7.7.41
   CTP + H+ + 1,2-dioctadecanoyl-sn-glycerol 3-phosphate → CDP-1,2-dioctadecanoylglycerol + Diphosphate  (cytosol)
   Genes: MCCS_RS08610

38. Phosphatidylserine syntase (n-C18:0) (PSSA180), EC 2.7.8.8
   CDP-1,2-dioctadecanoylglycerol + L-Serine → CMP + H+ + Phosphatidylserine (dioctadecanoyl, n-C18:0)  (cytosol)

39. Phosphatidylserine decarboxylase (n-C18:0) (PSD180), EC 4.1.1.65
   H+ + Phosphatidylserine (dioctadecanoyl, n-C18:0) → CO2 + Phosphatidylethanolamine (dioctadecanoyl, n-C18:0)  (cytosol)

40. Acyl-(acyl carrier protein):phosphate acyltransferase (C18:1) (ACPPAT181)
   H+ + Cis-octadec-11-enoyl-[acyl-carrier protein] (n-C18:1) + Phosphate → Acyl carrier protein + Octadecanoyl-phosphate (n-C18:1)  (cytosol)
   Genes: plsX

41. Acyl-phosphate:glycerol-3-phosphate acyltransferase (C18:1) (APG3PAT181)
   Glycerol 3-phosphate + Octadecanoyl-phosphate (n-C18:1) → 1-octadec-11-enoyl-sn-glycerol 3-phosphate + H+ + Phosphate  (cytosol)
   Genes: plsY

42. 1-octadec-7-enoyl-sn-glycerol 3-phosphate O-acyltransferase (n-C18:1) (AGPAT181), EC 2.3.1.51
   1-octadec-11-enoyl-sn-glycerol 3-phosphate + Cis-octadec-11-enoyl-[acyl-carrier protein] (n-C18:1) → Acyl carrier protein + 1,2-dioctadec-11-enoyl-sn-glycerol 3-phosphate  (cytosol)
   Genes: MCCS_RS06135

43. CDP-diacylglycerol synthetase (n-C18:1) (DASYN181), EC 2.7.7.41
   CTP + H+ + 1,2-dioctadec-11-enoyl-sn-glycerol 3-phosphate → CDP-1,2-dioctadec-11-enoylglycerol + Diphosphate  (cytosol)
   Genes: MCCS_RS08610

44. Phosphatidylglycerol synthase (n-C18:1) (PGSA181), EC 2.7.8.5
   CDP-1,2-dioctadec-11-enoylglycerol + Glycerol 3-phosphate → CMP + H+ + Phosphatidylglycerophosphate (dioctadec-11-enoyl, n-C18:1)  (cytosol)

45. Aldose reductase (acetol) (ALR4x)
   Acetol + H+ + NADH → (R)-Propane-1,2-diol + NAD+  (cytosol)

46. Diacylglycerol kinase (n-C12:0) (DAGK120)
   1,2-Diacyl-sn-glycerol (didodecanoyl, n-C12:0) + ATP → ADP + H+ + 1,2-didodecanoyl-sn-glycerol 3-phosphate  (cytosol)
   Genes: MCCS_RS10070

47. Diacylglycerol kinase (n-C14:0) (DAGK140)
   1,2-Diacyl-sn-glycerol (ditetradecanoyl, n-C14:0) + ATP → ADP + H+ + 1,2-ditetradecanoyl-sn-glycerol 3-phosphate  (cytosol)
   Genes: MCCS_RS10070

48. Diacylglycerol kinase (n-C14:1) (DAGK141)
   1,2-Diacyl-sn-glycerol (ditetradec-7-enoyl, n-C14:1) + ATP → ADP + H+ + 1,2-ditetradec-7-enoyl-sn-glycerol 3-phosphate  (cytosol)
   Genes: MCCS_RS10070

49. Diacylglycerol kinase (n-C16:0) (DAGK160), EC 2.7.1.107
   1,2-Diacyl-sn-glycerol (dihexadecanoyl, n-C16:0) + ATP → ADP + H+ + 1,2-dihexadecanoyl-sn-glycerol 3-phosphate  (cytosol)
   Genes: MCCS_RS10070

50. Diacylglycerol kinase (n-C16:1) (DAGK161)
   1,2-Diacyl-sn-glycerol (dihexadec-9-enoyl, n-C16:1) + ATP → ADP + H+ + 1,2-dihexadec-9-enoyl-sn-glycerol 3-phosphate  (cytosol)
   Genes: MCCS_RS10070

51. Diacylglycerol kinase (n-C18:0) (DAGK180)
   1,2-Diacyl-sn-glycerol (dioctadecanoyl, n-C18:0) + ATP → ADP + H+ + 1,2-dioctadecanoyl-sn-glycerol 3-phosphate  (cytosol)
   Genes: MCCS_RS10070

52. Diacylglycerol kinase (n-C18:1) (DAGK181)
   1,2-Diacyl-sn-glycerol (dioctadec-11-enoyl, n-C18:1) + ATP → ADP + H+ + 1,2-dioctadec-11-enoyl-sn-glycerol 3-phosphate  (cytosol)
   Genes: MCCS_RS10070

53. Lysophospholipase L2 (2-acylglycerophosphoethanolamine, n-C12:0) (LPLIPAL2E120)
   2-Acyl-sn-glycero-3-phosphoethanolamine (n-C12:0) + H2O → Dodecanoate (n-C12:0) + Sn-Glycero-3-phosphoethanolamine + H+  (cytosol)

54. Glycerophosphodiester phosphodiesterase (Glycerophosphoethanolamine) (GPDDA2), EC 3.1.4.46
   Sn-Glycero-3-phosphoethanolamine + H2O → Ethanolamine + Glycerol 3-phosphate + H+  (cytosol)
   Genes: MCCS_RS04715 or WP_086042629.1 or MCCS_RS08690

55. Glycerol-3-phosphate acyltransferase (C12:0) (G3PAT120), EC 2.3.1.15
   Dodecanoyl-ACP (n-C12:0ACP) + Glycerol 3-phosphate → 1-dodecanoyl-sn-glycerol 3-phosphate + Acyl carrier protein  (cytosol)
   Genes: plsX

56. Glycerol-3-phosphate acyltransferase (C14:0) (G3PAT140), EC 2.3.1.15
   Glycerol 3-phosphate + Myristoyl-ACP (n-C14:0ACP) → 1-tetradecanoyl-sn-glycerol 3-phosphate + Acyl carrier protein  (cytosol)
   Genes: plsX

57. Glycerol-3-phosphate acyltransferase (C16:0) (G3PAT160), EC 2.3.1.15
   Glycerol 3-phosphate + Palmitoyl-ACP (n-C16:0ACP) → 1-hexadecanoyl-sn-glycerol 3-phosphate + Acyl carrier protein  (cytosol)
   Genes: plsX or plsY

58. Glycerol-3-phosphate acyltransferase (C16:1) (G3PAT161), EC 2.3.1.15
   Glycerol 3-phosphate + Cis-hexadec-9-enoyl-[acyl-carrier protein] (n-C16:1) → 1-hexadec-9-enoyl-sn-glycerol 3-phosphate + Acyl carrier protein  (cytosol)
   Genes: plsX or plsY

59. Glycerol-3-phosphate acyltransferase (C18:0) (G3PAT180), EC 2.3.1.15
   Glycerol 3-phosphate + Octadecanoyl-ACP (n-C18:0ACP) → 1-octadecanoyl-sn-glycerol 3-phosphate + Acyl carrier protein  (cytosol)
   Genes: plsX or plsY

60. Glycerol-3-phosphate acyltransferase (C18:1) (G3PAT181), EC 2.3.1.15
   Glycerol 3-phosphate + Cis-octadec-11-enoyl-[acyl-carrier protein] (n-C18:1) → 1-octadec-11-enoyl-sn-glycerol 3-phosphate + Acyl carrier protein  (cytosol)
   Genes: plsX or plsY

61. Glycerol-3-phosphate dehydrogenase (NAD) (G3PD1), EC 1.1.1.94
   Glycerol 3-phosphate + NAD+ ⇌ Dihydroxyacetone phosphate + H+ + NADH  (cytosol)
   Genes: MCCS_RS06395

62. Lysophospholipase L2 (2-acylglycerophosphoethanolamine, n-C14:0) (LPLIPAL2E140)
   2-Acyl-sn-glycero-3-phosphoethanolamine (n-C14:0) + H2O → Sn-Glycero-3-phosphoethanolamine + H+ + Tetradecanoate (n-C14:0)  (cytosol)

63. Lysophospholipase L2 (2-acylglycerophosphoethanolamine, n-C16:0) (LPLIPAL2E160), EC 3.1.1.5
   2-Acyl-sn-glycero-3-phosphoethanolamine (n-C16:0) + H2O → Sn-Glycero-3-phosphoethanolamine + H+ + Hexadecanoate (n-C16:0)  (cytosol)
   Genes: MCCS_RS08945

64. Lysophospholipase L2 (2-acylglycerophosphoethanolamine, n-C16:1) (LPLIPAL2E161)
   2-Acyl-sn-glycero-3-phosphoethanolamine (n-C16:1) + H2O → Sn-Glycero-3-phosphoethanolamine + H+ + Hexadecenoate (n-C16:1)  (cytosol)

65. Lysophospholipase L2 (2-acylglycerophosphoethanolamine, n-C18:0) (LPLIPAL2E180), EC 3.1.1.5
   2-Acyl-sn-glycero-3-phosphoethanolamine (n-C18:0) + H2O → Sn-Glycero-3-phosphoethanolamine + H+ + Octadecanoate (n-C18:0)  (cytosol)
   Genes: MCCS_RS08945

66. Lysophospholipase L2 (2-acylglycerophosphoglycerol, n-C12:0) (LPLIPAL2G120)
   2-Acyl-sn-glycero-3-phosphoglycerol (n-C12:0) + H2O → Dodecanoate (n-C12:0) + Glycerophosphoglycerol + H+  (cytosol)

67. Glycerophosphodiester phosphodiesterase (Glycerophosphoglycerol) (GPDDA4), EC 3.1.4.46
   Glycerophosphoglycerol + H2O → Glycerol + Glycerol 3-phosphate + H+  (cytosol)
   Genes: MCCS_RS04715 or WP_086042629.1 or MCCS_RS08690

68. Lysophospholipase L2 (2-acylglycerophosphoglycerol, n-C14:0) (LPLIPAL2G140)
   2-Acyl-sn-glycero-3-phosphoglycerol (n-C14:0) + H2O → Glycerophosphoglycerol + H+ + Tetradecanoate (n-C14:0)  (cytosol)

69. Lysophospholipase L2 (2-acylglycerophosphoglycerol, n-C14:1) (LPLIPAL2G141)
   2-Acyl-sn-glycero-3-phosphoglycerol (n-C14:1) + H2O → Glycerophosphoglycerol + H+ + Tetradecenoate (n-C14:1)  (cytosol)

70. 2-acyl-glycerophospho-ethanolamine acyltransferase (n-C14:1) (2AGPEAT141)
   2-Acyl-sn-glycero-3-phosphoethanolamine (n-C14:1) + ATP + Tetradecenoate (n-C14:1) → AMP + Phosphatidylethanolamine (ditetradec-7-enoyl, n-C14:1) + Diphosphate  (cytosol)

71. Lysophospholipase L2 (2-acylglycerophosphoglycerol, n-C16:1) (LPLIPAL2G161)
   2-Acyl-sn-glycero-3-phosphoglycerol (n-C16:1) + H2O → Glycerophosphoglycerol + H+ + Hexadecenoate (n-C16:1)  (cytosol)

72. Lysophospholipase L2 (2-acylglycerophosphoglycerol, n-C18:1) (LPLIPAL2G181)
   2-Acyl-sn-glycero-3-phosphoglycerol (n-C18:1) + H2O → Glycerophosphoglycerol + H+ + Octadecenoate (n-C18:1)  (cytosol)

73. Phosphatidate phosphatase (periplasmic, n-C12:0) (PAPA120pp)
   H2O + 1,2-didodecanoyl-sn-glycerol 3-phosphate → 1,2-Diacyl-sn-glycerol (didodecanoyl, n-C12:0) + Phosphate  (periplasm)

74. Phosphatidate phosphatase (periplasmic, n-C14:0) (PAPA140pp)
   H2O + 1,2-ditetradecanoyl-sn-glycerol 3-phosphate → 1,2-Diacyl-sn-glycerol (ditetradecanoyl, n-C14:0) + Phosphate  (periplasm)

75. Phosphatidate phosphatase (periplasmic, n-C14:1) (PAPA141pp)
   H2O + 1,2-ditetradec-7-enoyl-sn-glycerol 3-phosphate → 1,2-Diacyl-sn-glycerol (ditetradec-7-enoyl, n-C14:1) + Phosphate  (periplasm)

76. Phosphatidate phosphatase (periplasmic, n-C16:1) (PAPA161pp)
   H2O + 1,2-dihexadec-9-enoyl-sn-glycerol 3-phosphate → 1,2-Diacyl-sn-glycerol (dihexadec-9-enoyl, n-C16:1) + Phosphate  (periplasm)

77. Phosphatidate phosphatase (periplasmic, n-C18:0) (PAPA180pp)
   H2O + 1,2-dioctadecanoyl-sn-glycerol 3-phosphate → 1,2-Diacyl-sn-glycerol (dioctadecanoyl, n-C18:0) + Phosphate  (periplasm)

78. Phosphatidate phosphatase (periplasmic, n-C18:1) (PAPA181pp)
   H2O + 1,2-dioctadec-11-enoyl-sn-glycerol 3-phosphate → 1,2-Diacyl-sn-glycerol (dioctadec-11-enoyl, n-C18:1) + Phosphate  (periplasm)

79. Phosphatidylglycerol phosphate phosphatase (periplasm, n-C14:0) (PGPP120pp), EC 3.1.3.27
   H2O + Phosphatidylglycerophosphate (didodecanoyl, n-C12:0) → Phosphatidylglycerol (didodecanoyl, n-C12:0) + Phosphate  (periplasm)

80. Phospholipase A1 (phosphatidylglycerol, n-C12:0) (periplasm) (PLIPA1G120pp)
   H2O + Phosphatidylglycerol (didodecanoyl, n-C12:0) → 2-Acyl-sn-glycero-3-phosphoglycerol (n-C12:0) + Dodecanoate (n-C12:0) + H+  (periplasm)

81. Phosphatidylglycerol phosphate phosphatase (periplasm, n-C14:0) (PGPP140pp)
   H2O + Phosphatidylglycerophosphate (ditetradecanoyl, n-C14:0) → Phosphatidylglycerol (ditetradecanoyl, n-C14:0) + Phosphate  (periplasm)

82. Phospholipase A1 (phosphatidylglycerol, n-C14:0) (periplasm) (PLIPA1G140pp)
   H2O + Phosphatidylglycerol (ditetradecanoyl, n-C14:0) → 2-Acyl-sn-glycero-3-phosphoglycerol (n-C14:0) + H+ + Tetradecanoate (n-C14:0)  (periplasm)

83. Phosphatidylglycerol phosphate phosphatase (periplasm, n-C14:1) (PGPP141pp)
   H2O + Phosphatidylglycerophosphate (ditetradec-7-enoyl, n-C14:1) → Phosphatidylglycerol (ditetradec-7-enoyl, n-C14:1) + Phosphate  (periplasm)

84. Phospholipase A1 (phosphatidylglycerol, n-C14:1) (periplasm) (PLIPA1G141pp)
   H2O + Phosphatidylglycerol (ditetradec-7-enoyl, n-C14:1) → 2-Acyl-sn-glycero-3-phosphoglycerol (n-C14:1) + H+ + Tetradecenoate (n-C14:1)  (periplasm)

85. Phosphatidylglycerol phosphate phosphatase (periplasm, n-C16:1) (PGPP161pp), EC 3.1.3.27
   H2O + Phosphatidylglycerophosphate (dihexadec-9-enoyl, n-C16:1) → Phosphatidylglycerol (dihexadec-9-enoyl, n-C16:1) + Phosphate  (periplasm)

86. Phospholipase A1 (phosphatidylglycerol, n-C16:1) (periplasm) (PLIPA1G161pp)
   H2O + Phosphatidylglycerol (dihexadec-9-enoyl, n-C16:1) → 2-Acyl-sn-glycero-3-phosphoglycerol (n-C16:1) + H+ + Hexadecenoate (n-C16:1)  (periplasm)

87. Phosphatidylglycerol phosphate phosphatase (periplasm, n-C18:1) (PGPP181pp), EC 3.1.3.27
   H2O + Phosphatidylglycerophosphate (dioctadec-11-enoyl, n-C18:1) → Phosphatidylglycerol (dioctadec-11-enoyl, n-C18:1) + Phosphate  (periplasm)

88. Phospholipase A1 (phosphatidylglycerol, n-C18:1) (periplasm) (PLIPA1G181pp)
   H2O + Phosphatidylglycerol (dioctadec-11-enoyl, n-C18:1) → 2-Acyl-sn-glycero-3-phosphoglycerol (n-C18:1) + H+ + Octadecenoate (n-C18:1)  (periplasm)

89. Phospholipase A1 (phosphatidylethanolamine, n-C12:0) (periplasm) (PLIPA1E120pp)
   H2O + Phosphatidylethanolamine (didodecanoyl, n-C12:0) → 2-Acyl-sn-glycero-3-phosphoethanolamine (n-C12:0) + Dodecanoate (n-C12:0) + H+  (periplasm)

90. Phospholipase A1 (phosphatidylethanolamine, n-C14:0) (periplasm) (PLIPA1E140pp)
   H2O + Phosphatidylethanolamine (ditetradecanoyl, n-C14:0) → 2-Acyl-sn-glycero-3-phosphoethanolamine (n-C14:0) + H+ + Tetradecanoate (n-C14:0)  (periplasm)

91. Phospholipase A1 (phosphatidylethanolamine, n-C14:1) (periplasm) (PLIPA1E141pp)
   H2O + Phosphatidylethanolamine (ditetradec-7-enoyl, n-C14:1) → 2-Acyl-sn-glycero-3-phosphoethanolamine (n-C14:1) + H+ + Tetradecenoate (n-C14:1)  (periplasm)

92. Phospholipase A1 (phosphatidylethanolamine, n-C16:0) (periplasm) (PLIPA1E160pp), EC 3.1.1.32
   H2O + Phosphatidylethanolamine (dihexadecanoyl, n-C16:0) → 2-Acyl-sn-glycero-3-phosphoethanolamine (n-C16:0) + H+ + Hexadecanoate (n-C16:0)  (periplasm)

93. Phospholipase A1 (phosphatidylethanolamine, n-C16:1) (periplasm) (PLIPA1E161pp)
   H2O + Phosphatidylethanolamine (dihexadec-9enoyl, n-C16:1) → 2-Acyl-sn-glycero-3-phosphoethanolamine (n-C16:1) + H+ + Hexadecenoate (n-C16:1)  (periplasm)

94. Phospholipase A1 (phosphatidylethanolamine, n-C18:0) (periplasm) (PLIPA1E180pp), EC 3.1.1.32
   H2O + Phosphatidylethanolamine (dioctadecanoyl, n-C18:0) → 2-Acyl-sn-glycero-3-phosphoethanolamine (n-C18:0) + H+ + Octadecanoate (n-C18:0)  (periplasm)

95. Phospholipase A2 (phosphatidate, n-C16:0) (periplasm) (PLIPA2A160pp), EC 3.1.1.4
   H2O + 1,2-dihexadecanoyl-sn-glycerol 3-phosphate → 1-hexadecanoyl-sn-glycerol 3-phosphate + H+ + Hexadecanoate (n-C16:0)  (periplasm)

96. Lysophospholipase L1 (2-acylglycerophosphotidate, n-C16:0) (periplasm) (LPLIPAL1A160pp), EC 3.1.1.5
   1-hexadecanoyl-sn-glycerol 3-phosphate + H2O → Glycerol 3-phosphate + H+ + Hexadecanoate (n-C16:0)  (periplasm)

97. Sulfite reductase (SO3R)
   5 H+ + 3 NADH + Sulfite → 3 H2O + Hydrogen sulfide + 3 NAD+  (cytosol)

Genes: plsX, MCCS_RS06135, plsY, MCCS_RS10070, MCCS_RS08610, MCCS_RS06395, MCCS_RS04715, WP_086042629.1, MCCS_RS08690, MCCS_RS08945